L-leucine degradation in Blyttiomyces helicus

Class: Amino-acid degradation. Proteins placed by automatic annotation (unreviewed entries).

Sub-pathway: (S)-3-hydroxy-3-methylglutaryl-CoA from 3-isovaleryl-CoA
Step 2 of 3: methylcrotonoyl-CoA carboxylase (EC 6.4.1.4). Genes: BDK51DRAFT_24950 (A0A4P9W606)
  3-methylbut-2-enoyl-CoA + hydrogencarbonate + ATP = 3-methyl-(2E)-glutaconyl-CoA + ADP + phosphate + H(+) [RHEA:13589]
